One subsystem of Gut microbiome atlas model msp_1695, a genome-scale metabolic model of unclassified Clostridiales 2 (metagenomic species pangenome msp_1695): 7 reactions.
The model file names no subsystems; reactions are grouped by the subsystem or pathway that their identifiers have in BiGG, VMH, KEGG or MetaCyc, so a group may be only a fragment of its pathway.

1. 4-hydroxybenzoate,NADH:oxygen oxidoreductase (3-hydroxylating), EC 1.14.13.2, 1.14.13.33
   NADPH + O2 + H+ + 4-Hydroxybenzoate → H2O + NADP + Protocatechuate  (cytosol)

2. Protocatechuate:oxygen 3,4-oxidoreductase (decyclizing), EC 1.13.11.3
   O2 + Protocatechuate → 2 H+ + 3-Carboxy-cis,cis-muconate  (cytosol)

3. 2-Carboxy-2,5-dihydro-5-oxofuran-2-acetate lyase (decyclizing), EC 5.5.1.2
   4-Carboxymuconolactone ⇌ H+ + 3-Carboxy-cis,cis-muconate  (cytosol)

4. (S)-3-Hydroxybutanoyl-CoA:NADP+ oxidoreductase, EC 1.1.1.157
   NADPH + H+ + Acetoacetyl-CoA → NADP + (S)-3-Hydroxybutyryl-CoA  (cytosol)

5. 4-Carboxymuconolactone carboxy-lyase, EC 4.1.1.44
   H+ + 4-Carboxymuconolactone ⇌ CO2 + 3-oxoadipate-enol-lactone  (cytosol)

6. 4-Carboxymethylbut-3-en-4-olide enol-lactonohydrolase, EC 3.1.1.24
   H2O + 3-oxoadipate-enol-lactone → H+ + 3-Oxoadipate  (cytosol)

7. Succinyl-CoA:3-oxoadipate CoA-transferase, EC 2.8.3.6
   Succinyl-CoA + 3-Oxoadipate ⇌ Succinate + 3-Oxoadipyl-CoA  (cytosol)

Subsystem: Benzoate degradation